Redox homeostasis > ascorbate-based redox regulation > ascorbate metabolism > L-galactose biosynthesis pathway > L-galactose-1-phosphate phosphatase (VTC4)
Davidia involucrata, MapMan bin assignment (PLAZA 5.0)

Identifier: 10.5.6.1.6
Parent bin: Redox homeostasis > ascorbate-based redox regulation > ascorbate metabolism > L-galactose biosynthesis pathway

Genes assigned to this bin (1):
- Dinv13975
